Protein biosynthesis > ribosome biogenesis > large ribosomal subunit (LSU) > LSU processome > pre-60S ribosomal subunit nuclear export > NOC export complexes > component NOC2
Allium sativum, MapMan bin assignment (PLAZA 5.0)

Identifier: 17.1.2.2.2.1.2
Parent bin: Protein biosynthesis > ribosome biogenesis > large ribosomal subunit (LSU) > LSU processome > pre-60S ribosomal subunit nuclear export > NOC export complexes

Genes assigned to this bin (7):
- Asa3G02410
- Asa0G03425
- Asa8G04009
- Asa0G02090
- Asa0G01965
- Asa3G00762
- Asa8G03530
